Heme O biosynthesis in Tessaracoccus aquimaris

Class: Porphyrin-containing compound metabolism. Proteins placed by automatic annotation (unreviewed entries).

Sub-pathway: heme O from protoheme
Step 1 of 1: heme o synthase (EC 2.5.1.141). Genes: ctaB (BW730_07490, A0A1Q2CT21)
  heme b + (2E,6E)-farnesyl diphosphate + H2O = Fe(II)-heme o + diphosphate [RHEA:28070]
